UMP biosynthesis via salvage pathway in Legionella rubrilucens

Class: Pyrimidine metabolism. Proteins placed by automatic annotation (unreviewed entries).

Sub-pathway: UMP from uridine
Step 1 of 1: uridine/cytidine kinase (EC 2.7.1.48). Genes: udk (Lrub_0961, A0A0W0XVY9)
  cytidine + ATP = CMP + ADP + H(+) [RHEA:24674]
  uridine + ATP = UMP + ADP + H(+) [RHEA:16825]
